A KEGG organism pathway
Organism: Methylobacterium nodulans (Prokaryotes > Bacteria > Alphaproteobacteria > Methylobacterium)
Genes are placed on KEGG's reference pathway by orthology. The organism may not use every step.

## Interactions and regulation (reference wiring, genes placed by orthology)
* Key: -> activation, -| inhibition, => induced expression, =| repressed expression, --- binding, -+- dissociation, ..> indirect effect, -/- lost interaction, ... state change.
* Sulfate/Thiosulfate is linked to the complex of Mnod_1796 [cysA] + Mnod_1797 [cysW] + Mnod_1798 [cysU] (relation type not given)
* Orthophosphate is linked to the complex of Mnod_7425 [pstB] + Mnod_7426 [pstA] + Mnod_7427 [pstC] + Mnod_7428 [pstS]/Mnod_0139 [pstS] (relation type not given)
* Tungstate is linked to the complex of Mnod_3624 [tupC] + Mnod_3625 [tupB] + Mnod_3623 [tupA] (relation type not given)
* Orthophosphoric monoester is linked to the complex of Mnod_3493 [phnC]/Mnod_4201 [phnC] + Mnod_3494 [phnE]/Mnod_4203 [phnE]/Mnod_4204 [phnE] + Mnod_3492 [phnD]/Mnod_4202 [phnD] (relation type not given)
* Capsular polysaccharide is linked to the complex of Mnod_1654 [kpsM] + Mnod_1659 [kpsT] + Mnod_1852 [kpsE]/Mnod_2049 [kpsE]/Mnod_1658 [kpsE] (relation type not given)
* Alkanesulfonate is linked to the complex of Mnod_5515 [ssuB] group (Mnod_5515 [ssuB], Mnod_4887 [ssuB], Mnod_1055 [ssuB], Mnod_4894 [ssuB], Mnod_2257 [ssuB], Mnod_0056 [ssuB], Mnod_2678 [ssuB]) + Mnod_5516 [ssuC] group (Mnod_5516 [ssuC], Mnod_1056 [ssuC], Mnod_4886 [ssuC], Mnod_4895 [ssuC], Mnod_0055 [ssuC], Mnod_2256 [ssuC], Mnod_2679 [ssuC]) + Mnod_2663 [ssuA] group (Mnod_2663 [ssuA], Mnod_2664 [ssuA], Mnod_4885 [ssuA], Mnod_2254 [ssuA], Mnod_1057 [ssuA], Mnod_0054 [ssuA], Mnod_2258 [ssuA], Mnod_4896 [ssuA], Mnod_2677 [ssuA]) (relation type not given)
* L-Glutamate/L-Aspartate is linked to the complex of Mnod_4480 [gltL] + Mnod_4478 [gltJ] + Mnod_4479 [gltK] + Mnod_4612 [gltI]/Mnod_4477 [gltI]/Mnod_6783 [gltI] (relation type not given)
* Octopine/Nopaline is linked to the complex of Mnod_5163 [occP] + Mnod_5165 [occQ] + Mnod_5164 [occM] + Mnod_5166 [occT] (relation type not given)
* Lipo-oligosaccharide is linked to the complex of Mnod_4029 [nodI] + Mnod_4030 [nodJ] (relation type not given)
* Fe3+ is linked to the complex of Mnod_6370 [afuC] + Mnod_6368 [afuB] + Mnod_5871 [afuA] group (Mnod_5871 [afuA], Mnod_2764 [afuA], Mnod_6369 [afuA], Mnod_0059 [afuA]) (relation type not given)
* Molybdate is linked to the complex of Mnod_3727 [modC] + Mnod_3726 [modB] + Mnod_3769 [modA] group (Mnod_3769 [modA], Mnod_3658 [modA], Mnod_3284 [modA], Mnod_2760 [modA]) (relation type not given)
* L-Amino acid is linked to the complex of Mnod_6378 [aapP]/Mnod_7857 [aapP] + Mnod_7858 [aapM] + Mnod_7859 [aapQ] + Mnod_6377 [aapJ]/Mnod_7860 [aapJ] (relation type not given)
* Lipoprotein is linked to the complex of Mnod_4146 [lolD] + Mnod_4145 [lolC_E_F] (relation type not given)
* Putrescine is linked to the complex of Mnod_6775 [potI] + Mnod_6773 [potG] + Mnod_4949 [potF] + Mnod_6774 [potH] (relation type not given)
* Lipopolysaccharide is linked to the complex of Mnod_1145 [lptB] + Mnod_5837 [lptG] + Mnod_5836 [lptF] (relation type not given)
* Heme is linked to the complex of Mnod_0175 [ccmA] + Mnod_0176 [ccmB] + Mnod_0178 [ccmC] (relation type not given)
* Maltose/Maltodextrin is linked to Mnod_1412 [msmX]/Mnod_5670 [msmX] (relation type not given)
* Betaine/Choline/L-Proline is linked to the complex of Mnod_8401 [proV] + Mnod_8402 [proW]/Mnod_3407 [proW] + Mnod_3406 [proX]/Mnod_8403 [proX] (relation type not given)
* Betaine/Choline/L-Proline is linked to the complex of Mnod_1620 [opuA] + Mnod_0019 [opuBD]/Mnod_0020 [opuBD] + Mnod_0021 [opuC] (relation type not given)
* Galactose oligosaccharide/Cyclomaltodextrin/Maltodextrin is linked to Mnod_1412 [msmX]/Mnod_5670 [msmX] (relation type not given)
* L-Valine/L-Leucine/L-Isoleucine is linked to the complex of Mnod_1161 [livF] group (Mnod_1161 [livF], Mnod_1208 [livF], Mnod_1743 [livF], Mnod_1244 [livF], Mnod_1544 [livF], Mnod_2027 [livF], Mnod_0301 [livF], Mnod_0335 [livF], Mnod_0222 [livF], Mnod_1102 [livF], Mnod_3423 [livF], Mnod_4448 [livF], Mnod_5330 [livF], Mnod_3751 [livF], Mnod_6584 [livF], Mnod_7948 [livF], Mnod_8051 [livF], Mnod_3960 [livF]) + Mnod_1162 [livG] group (Mnod_1162 [livG], Mnod_6585 [livG], Mnod_5329 [livG], Mnod_3750 [livG], Mnod_3696 [livG], Mnod_1545 [livG], Mnod_0223 [livG], Mnod_1209 [livG], Mnod_1101 [livG], Mnod_1745 [livG], Mnod_3424 [livG], Mnod_0296 [livG], Mnod_0334 [livG], Mnod_4447 [livG], Mnod_1243 [livG], Mnod_2026 [livG], Mnod_8050 [livG], Mnod_7949 [livG], Mnod_8564 [livG]) + Mnod_1210 [livM] group (Mnod_1210 [livM], Mnod_1746 [livM], Mnod_1546 [livM], Mnod_2025 [livM], Mnod_0066 [livM], Mnod_0299 [livM], Mnod_0333 [livM], Mnod_0224 [livM], Mnod_1100 [livM], Mnod_3425 [livM], Mnod_4452 [livM], Mnod_3962 [livM], Mnod_8053 [livM], Mnod_7950 [livM]) + Mnod_0225 [livH] group (Mnod_0225 [livH], Mnod_1163 [livH], Mnod_1747 [livH], Mnod_1211 [livH], Mnod_1099 [livH], Mnod_3426 [livH], Mnod_6586 [livH], Mnod_0065 [livH], Mnod_5328 [livH], Mnod_0298 [livH], Mnod_0332 [livH], Mnod_3697 [livH], Mnod_4451 [livH], Mnod_8565 [livH], Mnod_2024 [livH], Mnod_3749 [livH], Mnod_1242 [livH], Mnod_1547 [livH], Mnod_3963 [livH], Mnod_8052 [livH], Mnod_7951 [livH]) + Mnod_1190 [livK] group (Mnod_1190 [livK], Mnod_1194 [livK], Mnod_1935 [livK], Mnod_0226 [livK], Mnod_1164 [livK], Mnod_5117 [livK], Mnod_0659 [livK], Mnod_0969 [livK], Mnod_1212 [livK], Mnod_7057 [livK], Mnod_1098 [livK], Mnod_1741 [livK], Mnod_3427 [livK], Mnod_6587 [livK], Mnod_0064 [livK], Mnod_5327 [livK], Mnod_2526 [livK], Mnod_8044 [livK], Mnod_0300 [livK], Mnod_0331 [livK], Mnod_0709 [livK], Mnod_4450 [livK], Mnod_1241 [livK], Mnod_5205 [livK], Mnod_8566 [livK], Mnod_2023 [livK], Mnod_3748 [livK], Mnod_3698 [livK], Mnod_3421 [livK], Mnod_0807 [livK], Mnod_2726 [livK], Mnod_3114 [livK], Mnod_3119 [livK], Mnod_6461 [livK], Mnod_3279 [livK], Mnod_3282 [livK], Mnod_4449 [livK], Mnod_3964 [livK], Mnod_8470 [livK], Mnod_7952 [livK], Mnod_1548 [livK]) (relation type not given)
* Melibiose/Raffinose/Isomaltotriose is linked to Mnod_1412 [msmX]/Mnod_5670 [msmX] (relation type not given)
* Mannitol/D-Sorbitol is linked to Mnod_1412 [msmX]/Mnod_5670 [msmX] (relation type not given)
* D-Methionine is linked to the complex of Mnod_5160 [metN] + Mnod_5161 [metI] + Mnod_5162 [metQ]/Mnod_2666 [metQ] (relation type not given)
* Urea is linked to the complex of Mnod_4609 [urtE] + Mnod_4608 [urtD] + Mnod_4607 [urtC] + Mnod_4606 [urtB] + Mnod_4605 [urtA] (relation type not given)
* Sucrose/Maltose/alpha,alpha-Trehalose is linked to Mnod_1412 [msmX]/Mnod_5670 [msmX] (relation type not given)
* Oligopeptide is linked to the complex of Mnod_6090 [oppF] + Mnod_6091 [oppC] + Mnod_6092 [oppB] + Mnod_6093 [oppA] (relation type not given)
* Dipeptide/Heme/5-Aminolevulinate is linked to the complex of Mnod_0486 [dppF] + Mnod_0487 [dppD] + Mnod_0488 [dppC] + Mnod_0489 [dppB] + Mnod_0490 [dppA]/Mnod_1769 [dppA] (relation type not given)
* Cellobiose is linked to Mnod_1412 [msmX]/Mnod_5670 [msmX] (relation type not given)
* alpha-1,5-L-Arabinobiose/alpha-1,5-L-Arabinotriose/alpha-1,5-L-Arabinotetraose is linked to Mnod_1412 [msmX]/Mnod_5670 [msmX] (relation type not given)
* Chitobiose is linked to Mnod_1412 [msmX]/Mnod_5670 [msmX] (relation type not given)
* Phospholipid is linked to the complex of Mnod_4962 [mlaF] + Mnod_4961 [mlaE] + Mnod_7152 [mlaC] + Mnod_4963 [mlaD] (relation type not given)
* D-Glucose/D-Mannose is linked to Mnod_1412 [msmX]/Mnod_5670 [msmX] (relation type not given)
* sn-Glycerol 3-phosphate is linked to the complex of Mnod_1262 [ugpC] + Mnod_6752 [ugpE]/Mnod_1261 [ugpE] + Mnod_6753 [ugpA]/Mnod_1266 [ugpA] + Mnod_6751 [ugpB]/Mnod_1265 [ugpB] (relation type not given)
* myo-Inositol is linked to the complex of Mnod_7809 [inositol transport system ATP-binding protein] + Mnod_7808 [inositol transport system permease protein] + Mnod_7805 [inositol transport system substrate-binding protein]/Mnod_7810 [inositol transport system substrate-binding protein] (relation type not given)

## Genes
* Mnod_1798: sulfate ABC transporter, inner membrane subunit CysT [K02046]
* Mnod_1797: sulfate ABC transporter, inner membrane subunit CysW [K02047]
* Mnod_1796: sulfate ABC transporter, ATPase subunit [K02045; EC 7.3.2.3]
* Mnod_3623: extracellular solute-binding protein [K05772]
* Mnod_3625: binding-protein-dependent transport systems inner membrane component [K05773]
* Mnod_3624: ABC transporter related [K06857; EC 7.3.2.6]
* Mnod_2663: aliphatic sulfonates family ABC transporter, periplsmic ligand-binding protein [K15553]
* Mnod_2664: aliphatic sulfonates family ABC transporter, periplsmic ligand-binding protein [K15553]
* Mnod_4885: ABC-type nitrate/sulfonate/bicarbonate transport systems periplasmic components-like protein [K15553]
* Mnod_2254: extracellular solute-binding protein [K15553]
* Mnod_1057: extracellular solute-binding protein family 3 [K15553]
* Mnod_0054: putative periplasmic substrate-binding transmembrane protein [K15553]
* Mnod_2258: NMT1/THI5 like domain protein [K15553]
* Mnod_4896: ABC-type nitrate/sulfonate/bicarbonate transport systems periplasmic components-like protein [K15553]
* Mnod_2677: nitrate/sulfonate/bicarbonate ABC transporter periplasmic ligand-binding protein [K15553]
* Mnod_5516: binding-protein-dependent transport systems inner membrane component [K15554]
* Mnod_1056: binding-protein-dependent transport systems inner membrane component [K15554]
* Mnod_4886: binding-protein-dependent transport systems inner membrane component [K15554]
* Mnod_4895: binding-protein-dependent transport systems inner membrane component [K15554]
* Mnod_0055: binding-protein-dependent transport systems inner membrane component [K15554]
* Mnod_2256: binding-protein-dependent transport systems inner membrane component [K15554]
* Mnod_2679: binding-protein-dependent transport systems inner membrane component [K15554]
* Mnod_5515: ABC transporter related [K15555; EC 7.6.2.14]
* Mnod_4887: ABC transporter related [K15555; EC 7.6.2.14]
* Mnod_1055: ABC transporter related [K15555; EC 7.6.2.14]
* Mnod_4894: ABC transporter related [K15555; EC 7.6.2.14]
* Mnod_2257: ABC transporter related [K15555; EC 7.6.2.14]
* Mnod_0056: ABC transporter related [K15555; EC 7.6.2.14]
* Mnod_2678: ABC transporter related [K15555; EC 7.6.2.14]
* Mnod_3769: molybdenum ABC transporter, periplasmic molybdate-binding protein [K02020]
* Mnod_3658: molybdenum ABC transporter, periplasmic molybdate-binding protein [K02020]
* Mnod_3284: ABC-type molybdate transport system periplasmic component-like protein [K02020]
* Mnod_2760: extracellular solute-binding protein family 1 [K02020]
* Mnod_3726: molybdate ABC transporter, inner membrane subunit [K02018]
* Mnod_3727: molybdate ABC transporter, ATPase subunit [K02017; EC 7.3.2.5]
* Mnod_5871: extracellular solute-binding protein family 1 [K02012]
* Mnod_2764: extracellular solute-binding protein family 1 [K02012]
* Mnod_6369: extracellular solute-binding protein family 1 [K02012]
* Mnod_0059: extracellular solute-binding protein family 1 [K02012]
* Mnod_6368: binding-protein-dependent transport systems inner membrane component [K02011]
* Mnod_6370: ABC transporter related [K02010; EC 7.2.2.7]
* Mnod_4949: extracellular solute-binding protein family 1 [K11073]
* Mnod_6775: binding-protein-dependent transport systems inner membrane component [K11074]
* Mnod_6774: binding-protein-dependent transport systems inner membrane component [K11075]
* Mnod_6773: spermidine/putrescine ABC transporter ATPase subunit [K11076; EC 7.6.2.16]
* Mnod_3406: Substrate-binding region of ABC-type glycine betaine transport system [K02002]
* Mnod_8403: choline ABC transporter, periplasmic binding protein [K02002]
* Mnod_8402: choline ABC transporter, permease protein [K02001]
* Mnod_3407: binding-protein-dependent transport systems inner membrane component [K02001]
* Mnod_8401: choline ABC transporter, ATP-binding protein [K02000; EC 7.6.2.9]
* Mnod_0021: Substrate-binding region of ABC-type glycine betaine transport system [K05845]
* Mnod_0019: binding-protein-dependent transport systems inner membrane component [K05846]
* Mnod_0020: binding-protein-dependent transport systems inner membrane component [K05846]
* Mnod_1620: ABC transporter related [K05847; EC 7.6.2.9]
* Mnod_1412: ABC transporter related [K10112; EC 7.5.2.-]
* Mnod_5670: ABC transporter related [K10112; EC 7.5.2.-]
* Mnod_7152: toluene tolerance family protein [K07323]
* Mnod_4963: Mammalian cell entry related domain protein [K02067]
* Mnod_4961: protein of unknown function DUF140 [K02066]
* Mnod_4962: ABC transporter related [K02065]
* Mnod_7805: periplasmic binding protein/LacI transcriptional regulator [K17213]
* Mnod_7810: periplasmic binding protein/LacI transcriptional regulator [K17213]
* Mnod_7808: inner-membrane translocator [K17214]
* Mnod_7809: ABC transporter related [K17215]
* Mnod_6751: extracellular solute-binding protein family 1 [K05813]
* Mnod_1265: extracellular solute-binding protein family 1 [K05813]
* Mnod_6753: binding-protein-dependent transport systems inner membrane component [K05814]
* Mnod_1266: binding-protein-dependent transport systems inner membrane component [K05814]
* Mnod_6752: binding-protein-dependent transport systems inner membrane component [K05815]
* Mnod_1261: binding-protein-dependent transport systems inner membrane component [K05815]
* Mnod_1262: ABC transporter related [K05816; EC 7.6.2.10]
* Mnod_7428: phosphate ABC transporter, periplasmic phosphate-binding protein [K02040]
* Mnod_0139: conserved hypothetical protein [K02040]
* Mnod_7427: phosphate ABC transporter, inner membrane subunit PstC [K02037]
* Mnod_7426: phosphate ABC transporter, inner membrane subunit PstA [K02038]
* Mnod_7425: phosphate ABC transporter, ATPase subunit [K02036; EC 7.3.2.1]
* Mnod_3492: phosphonate ABC transporter, periplasmic phosphonate-binding protein [K02044]
* Mnod_4202: phosphonate ABC transporter, periplasmic phosphonate binding protein [K02044]
* Mnod_3494: binding-protein-dependent transport systems inner membrane component [K02042]
* Mnod_4203: phosphonate ABC transporter, inner membrane subunit [K02042]
* Mnod_4204: phosphonate ABC transporter, inner membrane subunit [K02042]
* Mnod_3493: ABC transporter related [K02041; EC 7.3.2.2]
* Mnod_4201: phosphonate ABC transporter, ATPase subunit [K02041; EC 7.3.2.2]
* Mnod_4612: extracellular solute-binding protein family 3 [K10001]
* Mnod_4477: extracellular solute-binding protein family 3 [K10001]
* Mnod_6783: extracellular solute-binding protein family 3 [K10001]
* Mnod_4479: polar amino acid ABC transporter, inner membrane subunit [K10002]
* Mnod_4478: polar amino acid ABC transporter, inner membrane subunit [K10003]
* Mnod_4480: ABC transporter related [K10004; EC 7.4.2.1]
* Mnod_5166: extracellular solute-binding protein family 3 [K10018]
* Mnod_5164: polar amino acid ABC transporter, inner membrane subunit [K10019]
* Mnod_5165: polar amino acid ABC transporter, inner membrane subunit [K10020]
* Mnod_5163: ABC transporter related [K10021; EC 7.4.2.1]
* Mnod_6377: extracellular solute-binding protein family 3 [K09969]
* Mnod_7860: extracellular solute-binding protein family 3 [K09969]
* Mnod_7859: polar amino acid ABC transporter, inner membrane subunit [K09970]
* Mnod_7858: polar amino acid ABC transporter, inner membrane subunit [K09971]
* Mnod_6378: ABC transporter related [K09972; EC 7.4.2.1]
* Mnod_7857: ABC transporter related [K09972; EC 7.4.2.1]
* Mnod_1190: putative ABC branched-chain amino transporter, periplasmic binding protein [K01999]
* Mnod_1194: putative ABC branched-chain amino transporter, periplasmic binding protein [K01999]
* Mnod_1935: Extracellular ligand-binding receptor [K01999]
* Mnod_0226: ABC transporter, periplasmic branched chain amino acid binding protein [K01999]
* Mnod_1164: Extracellular ligand-binding receptor [K01999]
* Mnod_5117: putative UreA/short-chain amide ABC transporter [K01999]
* Mnod_0659: putative substrate-binding protein [K01999]
* Mnod_0969: UreA/short-chain binding protein of ABC transporter [K01999]
* Mnod_1212: Extracellular ligand-binding receptor [K01999]
* Mnod_7057: Extracellular ligand-binding receptor [K01999]
* Mnod_1098: Extracellular ligand-binding receptor [K01999]
* Mnod_1741: Extracellular ligand-binding receptor [K01999]
* Mnod_3427: ABC transporter substrate-binding protein [K01999]
* Mnod_6587: Extracellular ligand-binding receptor [K01999]
* Mnod_0064: Extracellular ligand-binding receptor [K01999]
* Mnod_5327: Extracellular ligand-binding receptor [K01999]
* Mnod_2526: ABC transporter substrate-binding protein [K01999]
* Mnod_8044: Extracellular ligand-binding receptor [K01999]
* Mnod_0300: putative branched-chain amino acid ABC transport system substrate-binding protein [K01999]
* Mnod_0331: Extracellular ligand-binding receptor [K01999]
* Mnod_0709: Leu/Ile/Val-binding family protein [K01999]
* Mnod_4450: Extracellular ligand-binding receptor [K01999]
* Mnod_1241: Extracellular ligand-binding receptor [K01999]
* Mnod_5205: ABC-type branched-chain amino acid transport systems periplasmic component-like protein [K01999]
* Mnod_8566: Extracellular ligand-binding receptor [K01999]
* Mnod_2023: Extracellular ligand-binding receptor [K01999]
* Mnod_3748: Extracellular ligand-binding receptor [K01999]
* Mnod_3698: Extracellular ligand-binding receptor [K01999]
* Mnod_3421: ABC transporter substrate-binding protein [K01999]
* Mnod_0807: extracellular ligand-binding receptor [K01999]
* Mnod_2726: substrate-binding protein [K01999]
* Mnod_3114: Extracellular ligand-binding receptor [K01999]
* Mnod_3119: Extracellular ligand-binding receptor [K01999]
* Mnod_6461: Extracellular ligand-binding receptor [K01999]
* Mnod_3279: Extracellular ligand-binding receptor [K01999]
* Mnod_3282: Extracellular ligand-binding receptor [K01999]
* Mnod_4449: Extracellular ligand-binding receptor [K01999]
* Mnod_3964: Extracellular ligand-binding receptor [K01999]
* Mnod_8470: ABC-type branched-chain amino acid transport systems, periplasmic component [K01999]
* Mnod_7952: Extracellular ligand-binding receptor [K01999]
* Mnod_1548: Extracellular ligand-binding receptor [K01999]
* Mnod_0225: inner-membrane translocator [K01997]
* Mnod_1163: inner-membrane translocator [K01997]
* Mnod_1747: inner-membrane translocator [K01997]
* Mnod_1211: inner-membrane translocator [K01997]
* Mnod_1099: inner-membrane translocator [K01997]
* Mnod_3426: inner-membrane translocator [K01997]
* Mnod_6586: inner-membrane translocator [K01997]
* Mnod_0065: inner-membrane translocator [K01997]
* Mnod_5328: inner-membrane translocator [K01997]
* Mnod_0298: inner-membrane translocator [K01997]
* Mnod_0332: inner-membrane translocator [K01997]
* Mnod_3697: inner-membrane translocator [K01997]
* Mnod_4451: inner-membrane translocator [K01997]
* Mnod_8565: inner-membrane translocator [K01997]
* Mnod_2024: inner-membrane translocator [K01997]
* Mnod_3749: inner-membrane translocator [K01997]
* Mnod_1242: inner-membrane translocator [K01997]
* Mnod_1547: inner-membrane translocator [K01997]
* Mnod_3963: inner-membrane translocator [K01997]
* Mnod_8052: inner-membrane translocator [K01997]
* Mnod_7951: inner-membrane translocator [K01997]
* Mnod_1162: ABC transporter related [K01995]
* Mnod_6585: inner-membrane translocator [K01995]
* Mnod_5329: ABC transporter related [K01995]
* Mnod_3750: ABC transporter related [K01995]
* Mnod_3696: ABC transporter related [K01995]
* Mnod_1210: inner-membrane translocator [K01998]
* Mnod_1746: inner-membrane translocator [K01998]
* Mnod_1546: inner-membrane translocator [K01998]
* Mnod_2025: inner-membrane translocator [K01998]
* Mnod_0066: inner-membrane translocator [K01998]
* Mnod_0299: inner-membrane translocator [K01998]
* Mnod_0333: inner-membrane translocator [K01998]
* Mnod_0224: inner-membrane translocator [K01998]
* Mnod_1100: inner-membrane translocator [K01998]
* Mnod_3425: inner-membrane translocator [K01998]
* Mnod_4452: inner-membrane translocator [K01998]
* Mnod_3962: inner-membrane translocator [K01998]
* Mnod_8053: inner-membrane translocator [K01998]
* Mnod_7950: inner-membrane translocator [K01998]
* Mnod_1545: ABC transporter related [K01995]
* Mnod_0223: ABC transporter related [K01995]
* Mnod_1209: ABC transporter related [K01995]
* Mnod_1101: ABC transporter related [K01995]
* Mnod_1745: ABC transporter related [K01995]
* Mnod_3424: ABC transporter related [K01995]
* Mnod_0296: ABC transporter related [K01995]
* Mnod_0334: ABC transporter related [K01995]
* Mnod_4447: ABC transporter related [K01995]
* Mnod_1243: ABC transporter related [K01995]
* Mnod_2026: ABC transporter related [K01995]
* Mnod_8050: ABC transporter related [K01995]
* Mnod_7949: ABC transporter related [K01995]
* Mnod_8564: ABC transporter related [K01995]
* Mnod_1161: ABC transporter related [K01996]
* Mnod_1208: ABC transporter related [K01996]
* Mnod_1743: ABC transporter related [K01996]
* Mnod_1244: ABC transporter related [K01996]
* Mnod_1544: ABC transporter related [K01996]
* Mnod_2027: ABC transporter related [K01996]
* Mnod_0301: ABC transporter related [K01996]
* Mnod_0335: ABC transporter related [K01996]
* Mnod_0222: ABC transporter related [K01996]
* Mnod_1102: ABC transporter related [K01996]
* Mnod_3423: ABC transporter related [K01996]
* Mnod_4448: ABC transporter related [K01996]
* Mnod_5330: ABC transporter related [K01996]
* Mnod_3751: ABC transporter related [K01996]
* Mnod_6584: ABC transporter related [K01996]
* Mnod_7948: ABC transporter related [K01996]
* Mnod_8051: ABC transporter related [K01996]
* Mnod_3960: ABC transporter related [K01996]
* Mnod_5162: lipoprotein, YaeC family [K02073]
* Mnod_2666: NLPA lipoprotein [K02073]
* Mnod_5161: binding-protein-dependent transport systems inner membrane component [K02072]
* Mnod_5160: ABC transporter related [K02071]
* Mnod_4605: urea ABC transporter, urea binding protein [K11959]
* Mnod_4606: urea ABC transporter, permease protein UrtB [K11960]
* Mnod_4607: urea ABC transporter, permease protein UrtC [K11961]
* Mnod_4608: urea ABC transporter, ATP-binding protein UrtD [K11962]
* Mnod_4609: urea ABC transporter, ATP-binding protein UrtE [K11963]
* Mnod_6093: extracellular solute-binding protein family 5 [K15580]
* Mnod_6092: binding-protein-dependent transport systems inner membrane component [K15581]
* Mnod_6091: cyclic nucleotide-binding protein [K15582]
* Mnod_6090: ABC transporter related [K10823, K15583]
* Mnod_0490: extracellular solute-binding protein family 5 [K12368]
* Mnod_1769: extracellular solute-binding protein family 5 [K12368]
* Mnod_0489: binding-protein-dependent transport systems inner membrane component [K12369]
* Mnod_0488: binding-protein-dependent transport systems inner membrane component [K12370]
* Mnod_0487: oligopeptide/dipeptide ABC transporter, ATPase subunit [K12371]
* Mnod_0486: oligopeptide/dipeptide ABC transporter, ATPase subunit [K12372]
* Mnod_0515: extracellular solute-binding protein family 5 [K13893]
* Mnod_0514: extracellular solute-binding protein family 5 [K13893]
* Mnod_0516: binding-protein-dependent transport systems inner membrane component [K13894]
* Mnod_4147: binding-protein-dependent transport systems inner membrane component [K13895]
* Mnod_5135: ABC transporter related [K13896]
* Mnod_1852: lipopolysaccharide biosynthesis protein [K10107]
* Mnod_2049: capsule polysaccharide export protein-like protein [K10107]
* Mnod_1658: capsule polysaccharide export protein-like protein [K10107]
* Mnod_1654: ABC-2 type transporter [K09688]
* Mnod_1659: ABC transporter related [K09689; EC 7.6.2.12]
* Mnod_4030: ABC-2 type transporter, NodJ family [K09694]
* Mnod_4029: nodulation ABC transporter NodI [K09695]
* Mnod_4145: lipoprotein releasing system, transmembrane protein, LolC/E family [K09808]
* Mnod_4146: ABC transporter related [K09810; EC 7.6.2.-]
* Mnod_0179: heme exporter protein CcmD [K02196]
* Mnod_0178: heme exporter protein CcmC [K02195]
* Mnod_0176: heme exporter protein CcmB [K02194]
* Mnod_0175: heme exporter protein CcmA [K02193; EC 7.6.2.5]
* Mnod_5836: permease YjgP/YjgQ family protein [K07091]
* Mnod_5837: permease YjgP/YjgQ family protein [K11720]
* Mnod_1145: ABC transporter related [K06861; EC 7.5.2.5]
* Mnod_1153: conserved hypothetical protein [K09811]
* Mnod_1154: cell division ATP-binding protein FtsE [K09812]
* Mnod_4587: ABC transporter related [K11085; EC 7.5.2.6]
* Mnod_1958: type I secretion system ATPase [K11004]
* Mnod_8163: ABC transporter related [K13409]
* Mnod_1494: ABC transporter related [K24821]
* Mnod_7080: ABC transporter related [K18893]
* Mnod_2541: type I secretion system ATPase [K12536]
* Mnod_8002: type I secretion system ATPase [K12536]
* Mnod_0667: ABC transporter domain protein [K02471]

Name of this pathway: ABC transporters - Methylobacterium nodulans
KEGG pathway mno02010
Class: Environmental Information Processing > Membrane transport
